Propanoate metabolism in Enterococcus faecalis ERR2230123
Subsystem of AGORA2 Enterococcus faecalis ERR2230123, a genome-scale metabolic model of Enterococcus faecalis ERR2230123, version 2.01. It holds 4 reactions and 4 genes.

- Acetoacetate + ATP + CoA → Acetoacetyl-CoA + AMP + Diphosphate in the cytosol. Acetoacetyl Coenzyme A:Acetate Coa-Transferase (EC 6.2.1.16), encoded by unknown gene and ERR2230123.contigs.RAST.CDS.1409. Rhea 16120; KEGG R01357; MetaNetX MNXR95136.
- 2-Oxobutanoate + CoA → Formate + Propanoyl-CoA in the cytosol. 2-Oxobutanoate formate lyase (EC 2.3.1.54), encoded by ERR2230123.contigs.RAST.CDS.2184. MetaNetX MNXR3938.
- phosphate + Propanoyl-CoA → CoA + Propanoyl phosphate in the cytosol. Phosphate acetyltransferase (EC 2.3.1.8), encoded by ERR2230123.contigs.RAST.CDS.2352. MetaNetX MNXR4501.
- ADP + Propanoyl phosphate ⇌ ATP + Propionate in the cytosol. Propionate kinase (EC 2.7.2.1), encoded by ERR2230123.contigs.RAST.CDS.1065. MetaNetX MNXR4375.

Genes: ERR2230123.contigs.RAST.CDS.1409, ERR2230123.contigs.RAST.CDS.2184, ERR2230123.contigs.RAST.CDS.1065, ERR2230123.contigs.RAST.CDS.2352